Organism: Homo sapiens

Components:
1. TRO (Trophinin, UniProt Q12816)
2. NCAPH2 (Condensin-2 complex subunit H2, UniProt Q6IBW4)

hu.MAP: huMAP3_05285.1
Evidence: machine learning method evidence used in automatic assertion (ECO:0008004)

Complex: Predicted complex NCAPH2-TRO
Complex Portal accession: CPX-12521